Organism: Sphaerimonospora thailandensis. Proteins placed by automatic annotation (unreviewed entries).

Sub-pathway: 5-aminolevulinate from L-glutamyl-tRNA(Glu)
Step 1 of 2: glutamyl-tRNA reductase (EC 1.2.1.70). Genes: hemA (Mth01_14100, A0A8J3R4X3)
  (S)-4-amino-5-oxopentanoate + tRNA(Glu) + NADP(+) = L-glutamyl-tRNA(Glu) + NADPH + H(+) [RHEA:12344]
Step 2 of 2: glutamate-1-semialdehyde 2,1-aminomutase (EC 5.4.3.8). Genes: hemL (Mth01_14010, A0A8J3RAS7)
  (S)-4-amino-5-oxopentanoate = 5-aminolevulinate [RHEA:14265]

Sub-pathway: coproporphyrinogen-III from 5-aminolevulinate
Step 1 of 4: porphobilinogen synthase (EC 4.2.1.24). Genes: hemB (Mth01_14070, A0A8J3VXP5)
  2 5-aminolevulinate = porphobilinogen + 2 H2O + H(+) [RHEA:24064]
Step 4 of 4: uroporphyrinogen decarboxylase (EC 4.1.1.37). Genes: hemE (Mth01_17750, A0A8J3R8X0)
  uroporphyrinogen III + 4 H(+) = coproporphyrinogen III + 4 CO2 [RHEA:19865]

Pathway: protoporphyrin-IX biosynthesis (porphyrin-containing compound metabolism) in Sphaerimonospora thailandensis.
